L-lysine biosynthesis via DAP pathway in Flavobacterium alkalisoli

Class: Amino-acid biosynthesis. Proteins placed by automatic annotation (unreviewed entries).

Sub-pathway: (S)-tetrahydrodipicolinate from L-aspartate
Step 1 of 4: aspartate kinase (EC 2.7.2.4). Genes: FUA48_02280 (A0A5B9FUP2)
  L-aspartate + ATP = 4-phospho-L-aspartate + ADP [RHEA:23776]
Step 2 of 4: aspartate-semialdehyde dehydrogenase (EC 1.2.1.11). Genes: asd (FUA48_05175, A0A5B9FW91)
  L-aspartate 4-semialdehyde + phosphate + NADP(+) = 4-phospho-L-aspartate + NADPH + H(+) [RHEA:24284]
Step 3 of 4: 4-hydroxy-tetrahydrodipicolinate synthase (EC 4.3.3.7). Genes: dapA (FUA48_10300, A0A5B9FV73)
  L-aspartate 4-semialdehyde + pyruvate = (2S,4S)-4-hydroxy-2,3,4,5-tetrahydrodipicolinate + H2O + H(+) [RHEA:34171]
Step 4 of 4: 4-hydroxy-tetrahydrodipicolinate reductase (EC 1.17.1.8). Genes: dapB (FUA48_00370, A0A5B9FQ02)
  (S)-2,3,4,5-tetrahydrodipicolinate + NADP(+) + H2O = (2S,4S)-4-hydroxy-2,3,4,5-tetrahydrodipicolinate + NADPH + H(+) [RHEA:35331]
  (S)-2,3,4,5-tetrahydrodipicolinate + NAD(+) + H2O = (2S,4S)-4-hydroxy-2,3,4,5-tetrahydrodipicolinate + NADH + H(+) [RHEA:35323]

Sub-pathway: DL-2,6-diaminopimelate from LL-2,6-diaminopimelate
Step 1 of 1: diaminopimelate epimerase (EC 5.1.1.7). Genes: dapF (FUA48_00100, A0A5B9FMP1)
  (2S,6S)-2,6-diaminopimelate = meso-2,6-diaminopimelate [RHEA:15393]

Sub-pathway: L-lysine from DL-2,6-diaminopimelate
Step 1 of 1: diaminopimelate decarboxylase (EC 4.1.1.20). Genes: lysA (FUA48_15595, A0A5B9FX92)
  meso-2,6-diaminopimelate + H(+) = L-lysine + CO2 [RHEA:15101]
